Pathway: Phenylalanine, tyrosine and tryptophan biosynthesis - Helicobacter gastrocanis
KEGG pathway hgs00400
Organism: Helicobacter gastrocanis (Prokaryotes > Bacteria > Campylobacterota > Helicobacter)
Projected from a reference pathway through KEGG orthologs, so not all of it need apply to this organism.
Only part of this genome's gene assignments is listed here.
Class: Metabolism > Amino acid metabolism

Shikimate pathway, phosphoenolpyruvate + erythrose-4P => chorismate (module M00022, complete in this genome):
Step 1: Phosphoenolpyruvate + D-Erythrose 4-phosphate => 2-Dehydro-3-deoxy-D-arabino-heptonate 7-phosphate. Phosphoenolpyruvate + D-Erythrose 4-phosphate + H2O <=> 2-Dehydro-3-deoxy-D-arabino-heptonate 7-phosphate + Orthophosphate (R01826, EC 2.5.1.54). Catalysed by 3-deoxy-7-phosphoheptulonate synthase: aroF (NHP190003_07230).
Step 2: 2-Dehydro-3-deoxy-D-arabino-heptonate 7-phosphate => 3-Dehydroquinate. 2-Dehydro-3-deoxy-D-arabino-heptonate 7-phosphate <=> 3-Dehydroquinate + Orthophosphate (R03083, EC 4.2.3.4). Catalysed by 3-dehydroquinate synthase: aroB (NHP190003_04830).
Step 3: 3-Dehydroquinate <=> 3-Dehydroshikimate. 3-Dehydroquinate <=> 3-Dehydroshikimate + H2O (R03084, EC 4.2.1.10). Catalysed by 3-dehydroquinate dehydratase II: aroQ (NHP190003_15690).
Step 4: 3-Dehydroshikimate <=> Shikimate. Shikimate + NADP+ <=> 3-Dehydroshikimate + NADPH + H+ (R02413, EC 1.1.1.25). Catalysed by shikimate dehydrogenase: aroE (NHP190003_00480).
Step 5: Shikimate => Shikimate 3-phosphate. ATP + Shikimate <=> ADP + Shikimate 3-phosphate (R02412, EC 2.7.1.71). Catalysed by shikimate kinase: aroK (NHP190003_05060).
Step 6: Shikimate 3-phosphate <=> 5-O-(1-Carboxyvinyl)-3-phosphoshikimate. Phosphoenolpyruvate + Shikimate 3-phosphate <=> Orthophosphate + 5-O-(1-Carboxyvinyl)-3-phosphoshikimate (R03460, EC 2.5.1.19). Catalysed by 3-phosphoshikimate 1-carboxyvinyltransferase: aroA (NHP190003_03310).
Step 7: 5-O-(1-Carboxyvinyl)-3-phosphoshikimate => Chorismate. 5-O-(1-Carboxyvinyl)-3-phosphoshikimate <=> Chorismate + Orthophosphate (R01714, EC 4.2.3.5). Catalysed by chorismate synthase: aroC (NHP190003_09470).

Tryptophan biosynthesis, chorismate => tryptophan (module M00023, complete in this genome):
Step 1: Chorismate => Anthranilate. Chorismate + Ammonia <=> Anthranilate + Pyruvate + H2O (R00985, EC 4.1.3.27). Catalysed by anthranilate synthase component I: trpE (NHP190003_09220); anthranilate synthase component II: trpG (NHP190003_09230). Alternatively: Chorismate + L-Glutamine <=> Anthranilate + Pyruvate + L-Glutamate (R00986, EC 4.1.3.27). Catalysed by anthranilate synthase component I: trpE; anthranilate synthase component II: trpG.
Step 2: Anthranilate <=> N-(5-Phospho-D-ribosyl)anthranilate. Reaction R01073.
Step 3: N-(5-Phospho-D-ribosyl)anthranilate <=> 1-(2-Carboxyphenylamino)-1-deoxy-D-ribulose 5-phosphate. Reaction R03509.
Step 4: 1-(2-Carboxyphenylamino)-1-deoxy-D-ribulose 5-phosphate <=> Indoleglycerol phosphate. 1-(2-Carboxyphenylamino)-1-deoxy-D-ribulose 5-phosphate <=> Indoleglycerol phosphate + CO2 + H2O (R03508, EC 4.1.1.48). Catalysed by indole-3-glycerol phosphate synthase: trpC_1 (NHP190003_06660).
Step 5: Indoleglycerol phosphate <=> L-Tryptophan. L-Serine + Indoleglycerol phosphate <=> L-Tryptophan + D-Glyceraldehyde 3-phosphate + H2O (R02722, EC 4.2.1.20). Catalysed by tryptophan synthase alpha chain: trpA (NHP190003_13660).

Further reactions:
- Phenylpyruvate <=> L-Phenylalanine. L-Phenylalanine + 2-Oxoglutarate <=> Phenylpyruvate + L-Glutamate (R00694, EC 2.6.1.1). Catalysed by aspartate aminotransferase: aspB (NHP190003_15140).
- Prephenate <=> 3-(4-Hydroxyphenyl)pyruvate. Prephenate + NAD+ <=> 3-(4-Hydroxyphenyl)pyruvate + CO2 + NADH + H+ (R01728, EC 1.3.1.12). Catalysed by prephenate dehydrogenase: tyrA (NHP190003_03570).
- 3-(4-Hydroxyphenyl)pyruvate <=> L-Tyrosine. L-Tyrosine + 2-Oxoglutarate <=> 3-(4-Hydroxyphenyl)pyruvate + L-Glutamate (R00734, EC 2.6.1.1). Catalysed by aspartate aminotransferase: aspB.
- Indoleglycerol phosphate <=> Indole. Indoleglycerol phosphate <=> Indole + D-Glyceraldehyde 3-phosphate (R02340, EC 4.2.1.20). Catalysed by tryptophan synthase alpha chain: trpA.
- Indole => L-Tryptophan. L-Serine + Indole <=> L-Tryptophan + H2O (R00674, EC 4.2.1.20). Catalysed by tryptophan synthase alpha chain: trpA.

Modules complete in this genome:
- Shikimate pathway, phosphoenolpyruvate + erythrose-4P => chorismate (M00022)
- Tryptophan biosynthesis, chorismate => tryptophan (M00023)
